Glycerophospholipid metabolism in Rhizobium vallis

Class: Membrane lipid metabolism. Proteins placed by automatic annotation (unreviewed entries).

Member: glycerol-3-phosphate dehydrogenase [NAD(P)(+)] (EC 1.1.1.94); glycerol-3-phosphate dehydrogenase (NAD(+)) (EC 1.1.1.8). Genes: gpsA (EFQ99_14720, A0A432PLJ3)
  sn-glycerol 3-phosphate + NAD(+) = dihydroxyacetone phosphate + NADH + H(+) [RHEA:11092]
  sn-glycerol 3-phosphate + NADP(+) = dihydroxyacetone phosphate + NADPH + H(+) [RHEA:11096]
